A KEGG organism pathway
Organism: Sphingobium sp. TKS (Prokaryotes > Bacteria > Alphaproteobacteria > Sphingobium)
Projected from a reference pathway through KEGG orthologs, so not all of it need apply to this organism.

[Reaction sequence 1]
1. D-Glucose 1-phosphate => UDP-glucose. UTP + D-Glucose 1-phosphate <=> Diphosphate + UDP-glucose (R00289, EC 2.7.7.9). Catalysed by UTP--glucose-1-phosphate uridylyltransferase: K426_00365.
2. UDP-glucose => Amylose. UDP-glucose + Amylose <=> UDP + Amylose (R00292, EC 2.4.1.11). Catalysed by glycogen synthase: K426_17870.
3. From the substrate of step 1: D-Glucose 1-phosphate => ADP-glucose. ATP + D-Glucose 1-phosphate <=> Diphosphate + ADP-glucose (R00948, EC 2.7.7.27). Catalysed by glucose-1-phosphate adenylyltransferase: glgC (K426_12130).
4. ADP-glucose => Amylose. ADP-glucose + Amylose <=> ADP + Amylose (R02421, EC 2.4.1.21). Catalysed by starch synthase: K426_12135.
5. Amylose <=> Starch (R02110, EC 2.4.1.18). Catalysed by 1,4-alpha-glucan branching enzyme: K426_12125.

[Reaction sequence 2]
1. Starch => D-Glucose 1-phosphate. Starch + Orthophosphate <=> Amylose + D-Glucose 1-phosphate (R02111, EC 2.4.1.1). Catalysed by glycogen phosphorylase: K426_12120; glycogen debranching enzyme: K426_12140.
2. D-Glucose 1-phosphate <=> D-Glucose 6-phosphate (R08639, EC 5.4.2.2). Catalysed by phosphoglucomutase: K426_13590.

[Further reactions]
* D-Glucose => D-Glucose 6-phosphate. ATP + D-Glucose <=> ADP + D-Glucose 6-phosphate (R00299, EC 2.7.1.2). Catalysed by glucokinase: K426_14205.
* D-Glucose 6-phosphate <=> D-Fructose 6-phosphate (R00771, EC 5.3.1.9). Catalysed by glucose-6-phosphate isomerase: pgi (K426_13265); transaldolase / glucose-6-phosphate isomerase: K426_10040, K426_27945.
* UDP-glucose + D-Glucose 6-phosphate => alpha,alpha'-Trehalose 6-phosphate. UDP-glucose + alpha-D-Glucose 6-phosphate <=> UDP + alpha,alpha'-Trehalose 6-phosphate (R02737, EC 2.4.1.15). Catalysed by trehalose 6-phosphate synthase: K426_09555, K426_26510.
* alpha,alpha'-Trehalose 6-phosphate => alpha,alpha-Trehalose. alpha,alpha'-Trehalose 6-phosphate + H2O <=> alpha,alpha-Trehalose + Orthophosphate (R02778, EC 3.1.3.12). Catalysed by trehalose 6-phosphate phosphatase: K426_09565.
* Cellobiose => D-Glucose. Cellobiose + H2O <=> 2 D-Glucose (R00306, EC 3.2.1.21). Catalysed by beta-glucosidase: K426_19880.
* Cellodextrin => Cellobiose + D-Glucose. Cellodextrin + (n-2) H2O <=> (n-2) D-Glucose + Cellobiose (R02887, EC 3.2.1.21). Catalysed by beta-glucosidase: K426_19880.
* Maltose => D-Glucose. Maltose + H2O <=> 2 D-Glucose (R00028, EC 3.2.1.20). Catalysed by alpha-glucosidase: K426_07150, K426_07155.
* Sucrose => D-Glucose + D-Fructose. Sucrose + H2O <=> D-Fructose + D-Glucose (R00801, EC 3.2.1.20). Catalysed by alpha-glucosidase: K426_07150, K426_07155.
* D-Fructose => D-Fructose 6-phosphate. ATP + D-Fructose <=> ADP + D-Fructose 6-phosphate (R00760, EC 2.7.1.4). Catalysed by fructokinase: K426_05555.
* beta-D-Glucoside => D-Glucose. beta-D-Glucoside + H2O <=> D-Glucose + ROH (R03527, EC 3.2.1.21). Catalysed by beta-glucosidase: K426_19880.

The pathway described above: Starch and sucrose metabolism - Sphingobium sp. TKS
KEGG pathway spht00500
Class: Metabolism > Carbohydrate metabolism

[Modules complete in this genome]
* Glycogen biosynthesis, glucose-1P => glycogen/starch (M00854)
